Organism: Prevotella amnii DNF00058. Proteins placed by automatic annotation (unreviewed entries).

Sub-pathway: dimethylallyl diphosphate from (2E)-4-hydroxy-3-methylbutenyl diphosphate
Step 1 of 1: 4-hydroxy-3-methylbut-2-enyl diphosphate reductase (EC 1.17.7.4). Genes: ispH (HMPREF9302_07695, A0A096C8W8)
  dimethylallyl diphosphate + 2 oxidized [2Fe-2S]-[ferredoxin] + H2O = (2E)-4-hydroxy-3-methylbut-2-enyl diphosphate + 2 reduced [2Fe-2S]-[ferredoxin] + 2 H(+) [RHEA:24825]
  isopentenyl diphosphate + 2 oxidized [2Fe-2S]-[ferredoxin] + H2O = (2E)-4-hydroxy-3-methylbut-2-enyl diphosphate + 2 reduced [2Fe-2S]-[ferredoxin] + 2 H(+) [RHEA:24488]

Pathway: dimethylallyl diphosphate biosynthesis (isoprenoid biosynthesis) in Prevotella amnii DNF00058.
